trehalose biosynthesis VI

Organism: Zea mays Ki3
Source: MaizeGDB_E2P2_Ki3 E2P2 pathway table (computationally predicted pathway/genome database)

Identifier: PWY-5983
Pathway class: Trehalose Biosynthesis
Expected taxonomic range: Thermotogae; Archaea

Steps:
1. an NDP-α-D-glucose + D-glucopyranose <=> α,α-trehalose + a nucleoside diphosphate + H+ (EC 2.4.1.245; RXN-9603)
   enzyme: alpha,alpha-trehalose synthase, encoded by Zm00029ab132460

Genes (1): Zm00029ab132460
